Organism: Sulfitobacter sabulilitoris. Proteins placed by automatic annotation (unreviewed entries).

Sub-pathway: succinyl-CoA from propanoyl-CoA
Step 1 of 3: propionyl-CoA carboxylase (EC 6.4.1.3). Genes: FDT80_16825 (A0A5S3PBD3)
  propanoyl-CoA + hydrogencarbonate + ATP = (S)-methylmalonyl-CoA + ADP + phosphate + H(+) [RHEA:23720]

Pathway: propanoyl-CoA degradation (metabolic intermediate metabolism) in Sulfitobacter sabulilitoris.
